A KEGG organism pathway
Organism: Alnus glutinosa (common alder) (Eukaryotes > Plants > Eudicots > Birch family)
Genes are placed on KEGG's reference pathway by orthology. The organism may not use every step.

[Reaction sequence 1 (genes listed for only part of it)]
(1) (6Z,9Z,12Z,15Z,18Z,21Z)-Tetracosahexaenoyl-CoA => (2E,6Z,9Z,12Z,15Z,18Z,21Z)-Tetracosaheptaenoyl-CoA. (6Z,9Z,12Z,15Z,18Z,21Z)-Tetracosahexaenoyl-CoA + Oxygen <=> (2E,6Z,9Z,12Z,15Z,18Z,21Z)-Tetracosaheptaenoyl-CoA + Hydrogen peroxide (R07934, EC 1.3.3.6). Catalysed by acyl-CoA oxidase: 133854879, 133856526, 133861212, 133874030.
(2) (2E,6Z,9Z,12Z,15Z,18Z,21Z)-Tetracosaheptaenoyl-CoA => (3R,6Z,9Z,12Z,15Z,18Z,21Z)-3-Hydroxytetracosahexaenoyl-CoA. Reaction R07935. No gene is listed for this step.
(3) (3R,6Z,9Z,12Z,15Z,18Z,21Z)-3-Hydroxytetracosahexaenoyl-CoA => (6Z,9Z,12Z,15Z,18Z,21Z)-3-Oxotetracosahexaenoyl-CoA. Reaction R07936. No gene is listed for this step.
(4) (6Z,9Z,12Z,15Z,18Z,21Z)-3-Oxotetracosahexaenoyl-CoA => (4Z,7Z,10Z,13Z,16Z,19Z)-Docosahexaenoyl-CoA. (4Z,7Z,10Z,13Z,16Z,19Z)-Docosahexaenoyl-CoA + Acetyl-CoA <=> CoA + (6Z,9Z,12Z,15Z,18Z,21Z)-3-Oxotetracosahexaenoyl-CoA (R07937, EC 2.3.1.16). Catalysed by acetyl-CoA acyltransferase 1: 133857714, 133872638.
(5) New starting compound: (6Z,9Z,12Z,15Z,18Z)-Tetracosapentaenoyl-CoA => (2E,6Z,9Z,12Z,15Z,18Z)-Tetracosahexaenoyl-CoA. (6Z,9Z,12Z,15Z,18Z)-Tetracosapentaenoyl-CoA + Oxygen <=> (2E,6Z,9Z,12Z,15Z,18Z)-Tetracosahexaenoyl-CoA + Hydrogen peroxide (R07950, EC 1.3.3.6). Catalysed by acyl-CoA oxidase: 133854879, 133856526, 133861212, 133874030.
(6) (2E,6Z,9Z,12Z,15Z,18Z)-Tetracosahexaenoyl-CoA => (3R,6Z,9Z,12Z,15Z,18Z)-3-Hydroxytetracosapentaenoyl-CoA. Reaction R07951. No gene is listed for this step.
(7) (3R,6Z,9Z,12Z,15Z,18Z)-3-Hydroxytetracosapentaenoyl-CoA => (6Z,9Z,12Z,15Z,18Z)-3-Oxotetracosapentaenoyl-CoA. Reaction R07952. No gene is listed for this step.
(8) (6Z,9Z,12Z,15Z,18Z)-3-Oxotetracosapentaenoyl-CoA => (4Z,7Z,10Z,13Z,16Z)-Docosapentaenoyl-CoA. (4Z,7Z,10Z,13Z,16Z)-Docosapentaenoyl-CoA + Acetyl-CoA <=> CoA + (6Z,9Z,12Z,15Z,18Z)-3-Oxotetracosapentaenoyl-CoA (R07953, EC 2.3.1.16). Catalysed by acetyl-CoA acyltransferase 1: 133857714, 133872638.

[Further reactions]
  (4Z,7Z,10Z,13Z,16Z,19Z)-Docosahexaenoyl-CoA => (4Z,7Z,10Z,13Z,16Z,19Z)-Docosahexaenoic acid. (4Z,7Z,10Z,13Z,16Z,19Z)-Docosahexaenoyl-CoA + H2O <=> CoA + (4Z,7Z,10Z,13Z,16Z,19Z)-Docosahexaenoic acid (R08180, EC 3.1.2.2). Catalysed by acyl-coenzyme A thioesterase 1/2/4: 133863785.
  Palmitoyl-CoA => Hexadecanoic acid. Palmitoyl-CoA + H2O <=> CoA + Hexadecanoic acid (R01274, EC 3.1.2.2). Catalysed by acyl-coenzyme A thioesterase 1/2/4: 133863785.
  Octadecanoyl-[acyl-carrier protein] => Oleoyl-[acyl-carrier protein]. Octadecanoyl-[acyl-carrier protein] + 2 Reduced ferredoxin + Oxygen + 2 H+ <=> Oleoyl-[acyl-carrier protein] + 2 Oxidized ferredoxin + 2 H2O (R03370, EC 1.14.19.2). Catalysed by acyl-[acyl-carrier protein] desaturase: 133851764, 133858613, 133858614, 133866596, 133875657, 133875667, 133875675, 133875740.
  3-Oxostearoyl-CoA + NADPH + H+ => NADP+ + 3-Hydroxyoctadecanoyl-CoA. 3-Oxostearoyl-CoA + NADPH + H+ <=> 3-Hydroxyoctadecanoyl-CoA + NADP+ (R07759, EC 1.1.1.330). Catalysed by 17beta-estradiol 17-dehydrogenase / very-long-chain 3-oxoacyl-CoA reductase: 133858496, 133860137, 133865498, 133865513.
  3-Hydroxyoctadecanoyl-CoA => (2E)-Octadecenoyl-CoA. 3-Hydroxyoctadecanoyl-CoA <=> (2E)-Octadecenoyl-CoA + H2O (R07760, EC 4.2.1.134). Catalysed by very-long-chain (3R)-3-hydroxyacyl-CoA dehydratase: 133851341, 133877975.
  NADPH + H+ + (2E)-Octadecenoyl-CoA => Stearoyl-CoA. (2E)-Octadecenoyl-CoA + NADPH + H+ <=> Stearoyl-CoA + NADP+ (R07761, EC 1.3.1.93). Catalysed by very-long-chain enoyl-CoA reductase: 133862772, 133862773.
  Oleoyl-CoA => (9Z)-Octadecenoic acid. Oleoyl-CoA + H2O <=> CoA + (9Z)-Octadecenoic acid (R08176, EC 3.1.2.2). Catalysed by acyl-coenzyme A thioesterase 1/2/4: 133863785.
  Links Oleoyl-CoA and Linoleoyl-CoA. Oleoyl-CoA + 2 Ferrocytochrome b5 + Oxygen + 2 H+ <=> Linoleoyl-CoA + 2 Ferricytochrome b5 + 2 H2O (R11043, EC 1.14.19.6). Catalysed by omega-6 fatty acid desaturase / acyl-lipid omega-6 desaturase (Delta-12 desaturase): 133872555, 133877137.
  gamma-Linolenoyl-CoA => (6Z,9Z,12Z)-Octadecatrienoic acid. gamma-Linolenoyl-CoA + H2O <=> CoA + (6Z,9Z,12Z)-Octadecatrienoic acid (R08181, EC 3.1.2.2). Catalysed by acyl-coenzyme A thioesterase 1/2/4: 133863785.
  Linoleoyl-CoA => Linoleate. Linoleoyl-CoA + H2O <=> CoA + Linoleate (R08177, EC 3.1.2.2). Catalysed by acyl-coenzyme A thioesterase 1/2/4: 133863785.
  (9Z,12Z,15Z)-Octadecatrienoyl-CoA => (9Z,12Z,15Z)-Octadecatrienoic acid. (9Z,12Z,15Z)-Octadecatrienoyl-CoA + H2O <=> CoA + (9Z,12Z,15Z)-Octadecatrienoic acid (R08178, EC 3.1.2.2). Catalysed by acyl-coenzyme A thioesterase 1/2/4: 133863785.
  Stearoyl-CoA => Octadecanoic acid. Stearoyl-CoA + H2O <=> CoA + Octadecanoic acid (R08174, EC 3.1.2.2). Catalysed by acyl-coenzyme A thioesterase 1/2/4: 133863785.
  Eicosanoyl-CoA => Icosanoic acid. Eicosanoyl-CoA + H2O <=> CoA + Icosanoic acid (R08175, EC 3.1.2.2). Catalysed by acyl-coenzyme A thioesterase 1/2/4: 133863785.
  (5Z,8Z,11Z,14Z,17Z)-Icosapentaenoyl-CoA => (5Z,8Z,11Z,14Z,17Z)-Icosapentaenoic acid. (5Z,8Z,11Z,14Z,17Z)-Icosapentaenoyl-CoA + H2O <=> CoA + (5Z,8Z,11Z,14Z,17Z)-Icosapentaenoic acid (R08179, EC 3.1.2.2). Catalysed by acyl-coenzyme A thioesterase 1/2/4: 133863785.
  8,11,14-Eicosatrienoyl-CoA => Dihomo-gamma-linolenate. 8,11,14-Eicosatrienoyl-CoA + H2O <=> CoA + Dihomo-gamma-linolenate (R08182, EC 3.1.2.2). Catalysed by acyl-coenzyme A thioesterase 1/2/4: 133863785.
  Arachidonyl-CoA => Arachidonate. Arachidonyl-CoA + H2O <=> CoA + Arachidonate (R08183, EC 3.1.2.2). Catalysed by acyl-coenzyme A thioesterase 1/2/4: 133863785.

The pathway described above: Biosynthesis of unsaturated fatty acids - Alnus glutinosa (common alder)
KEGG pathway aglu01040
Class: Metabolism > Lipid metabolism

[Modules complete in this genome]
  Fatty acid elongation in endoplasmic reticulum (M00415)
